MapMan bin: Cell wall organisation > cellulose > cellulose synthase complex (CSC) > CSC components
Species: Dioscorea dumetorum
Database: MapMan bin assignment (PLAZA 5.0)
Identifier: 21.1.1.1
Parent bin: Cell wall organisation > cellulose > cellulose synthase complex (CSC)
Child terms with annotated genes: Cell wall organisation > cellulose > cellulose synthase complex (CSC) > CSC components > cellulose synthase (CesA) (14); Cell wall organisation > cellulose > cellulose synthase complex (CSC) > CSC components > class-A endo-1,4-beta-glucanase (KOR) (8)

Cell wall organisation > cellulose > cellulose synthase complex (CSC) > CSC components > cellulose synthase (CesA) (14):
DDU407G0519, DDU845G0024, DDU509G0018, DDU445G0175, DDU521G0365, DDU257G0006, DDU521G0029, DDU587G0014, DDU655G0011, DDU506G0019, DDU565G0077, DDU630G0003, DDU693G0779, DDU241G0013

Cell wall organisation > cellulose > cellulose synthase complex (CSC) > CSC components > class-A endo-1,4-beta-glucanase (KOR) (8):
DDU256G0456, DDU442G0009, DDU739G0169, DDU059G0438, DDU444G0136, DDU049G0016, DDU269G0002, DDU190G0018
